Tyrosine Biosynthesis (PW401410)

Organism: Helicobacter canadensis MIT 98-5491
Category: Metabolic
Propagated by homology from PW000806

Description
Tyrosine is one of the amino acid used in protein synthesis. The tyrosine biosynthesis pathways is connected with the chorismate biosynthesis pathway. Chorismate biosynthesis produce the chorismate, which can further be converted to prephenate by T-protein. Combined with cofactor, NAD, prephenate has been further converted to 4-Hydroxyphenylpyruvic acid by T-protein with generated NADH and carbon dioxide. Tyrosine aminotransferase catalyzes 4-Hydroxyphenylpyruvic acid to tyrosine, and also converts glutamic acid to oxoglutaric acid. Tyrosine will be further catalyzed into various molecules such as 2-iminoacetate, p-Cresol, 5'Deoxyadenosine and L-Methionine; or it will be exported from cell via the lysine exporter.

Proteins
Bifunctional chorismate mutase/prephenate dehydratase; Aspartate aminotransferase

Genes in the diagram
pglB, pheA, aspB, HCAN_1104, HCAN_1226

Compounds and other labels in the diagram
2-iminoacetate; 4-Hydroxyphenylpyruvic acid; 5'-Deoxyadenosine; Carbon dioxide; Chorismate; Hydrogen Ion; L-Glutamic acid; L-Methionine; L-Tyrosine; NAD; NADH; NADP; NADPH; O-Phosphotyrosine; Oxoglutaric acid; p-Cresol; Phosphate; Prephenate; Protein; S-Adenosylmethionine; Water

Reactions among these elements
1. L-Tyrosine + Oxoglutaric acid <=> 4-Hydroxyphenylpyruvic acid + L-Glutamic acid; catalyst: Aspartate aminotransferase